# Pentose and glucuronate interconversions - Deinococcus actinosclerus
KEGG pathway dab00040
Organism: Deinococcus actinosclerus (Prokaryotes > Bacteria > Deinococcota > Deinococcus)
The steps and any description are KEGG's general ones. This genome's genes are matched to them by orthology.
Class: Metabolism > Carbohydrate metabolism

## Reactions
- Xylitol <=> D-Xylulose. Xylitol + NAD+ <=> D-Xylulose + NADH + H+ (R01896, EC 1.1.1.14). Catalysed by L-iditol 2-dehydrogenase: AUC44_04330.
- D-Xylulose <=> D-Xylulose 5-phosphate. ATP + D-Xylulose <=> ADP + D-Xylulose 5-phosphate (R01639, EC 2.7.1.17). Catalysed by xylulokinase: AUC44_01345, AUC44_04335.
- D-Xylose <=> D-Xylulose (R01432, EC 5.3.1.5). Catalysed by xylose isomerase: AUC44_01350.
- D-Ribulose 5-phosphate <=> D-Xylulose 5-phosphate (R01529, EC 5.1.3.1). Catalysed by ribulose-phosphate 3-epimerase: AUC44_10615.
